Pathway: FoxO signaling pathway - Trichinella spiralis
KEGG pathway tsp04068
Organism: Trichinella spiralis (Eukaryotes > Animals > other Ecdysozoa > Nematodes)
Projected from a reference pathway through KEGG orthologs, so not all of it need apply to this organism.
Class: Environmental Information Processing > Signal transduction

Interactions and regulation (reference wiring, genes placed by orthology)
Key: -> activation, -| inhibition, => induced expression, =| repressed expression, --- binding, -+- dissociation, ..> indirect effect, -/- lost interaction, ... state change.
Tsp_05588 [TGFBR1]/Tsp_03569 [TGFBR1] -> Tsp_05943 [SMAD3]
ADP -> Tsp_07420 [STK11]
Tsp_07420 [STK11] -> Tsp_11779 [PRKAA] group (Tsp_11779 [PRKAA], Tsp_11780 [PRKAA], Tsp_09176 [PRKAA], Tsp_05912 [PRKAB], Tsp_12132 [PRKAG], Tsp_08045 [PRKAG]); Tsp_10373 [FOXO3] (phosphorylation)
Tsp_11779 [PRKAA] group -> Tsp_10373 [FOXO3] (phosphorylation)
AMP -> Tsp_07420 [STK11]
Tsp_07524 [SMAD4] -> Tsp_05943 [SMAD3]
Tsp_05770 [JNK] -> Tsp_10373 [FOXO3] (phosphorylation)
Tsp_01235 [NLK] -| Tsp_10373 [FOXO3] (phosphorylation)
Tsp_12077 [IGF1R] -> Tsp_03690 [IRS1]
Tsp_03690 [IRS1] -> Tsp_02388 [PIK3R1_2_3]
Tsp_02388 [PIK3R1_2_3] -> Phosphatidylinositol-3,4,5-trisphosphate
Phosphatidylinositol-3,4,5-trisphosphate -> Tsp_11250 [PDPK1]
Tsp_11250 [PDPK1] -> Tsp_02503 [AKT] (phosphorylation)
Tsp_02503 [AKT] -| Tsp_10373 [FOXO3] (phosphorylation)
Tsp_07635 [PTEN] -| Phosphatidylinositol-3,4,5-trisphosphate (dephosphorylation)
Tsp_03128 [P38] -> Tsp_10373 [FOXO3] (phosphorylation)
Tsp_04801 [PRMT1] -> Tsp_10373 [FOXO3] (methylation)
Tsp_02424 [USP7] -| Tsp_10373 [FOXO3]
Tsp_10373 [FOXO3] => Tsp_05726 [CCNB2]/Tsp_02142 [CCNB3]; Tsp_02561 [PLK1]; Tsp_03552 [BNIP3]; Tsp_06937 [katE]/Tsp_06941 [katE]; Tsp_12552 [SOD2]/Tsp_01933 [SOD2]; Tsp_07989 [pckA]; Tsp_09960 [G6PC]; Tsp_05360 [FBXO25_32]
Tsp_07994 [GRB2] -> Tsp_08277 [SOS]
Tsp_08277 [SOS] -> Tsp_07908 [KRAS]
Tsp_07908 [KRAS] -> Tsp_05804 [BRAF]
Tsp_05804 [BRAF] -> Tsp_10801 [MAP2K1] (phosphorylation)
Tsp_10801 [MAP2K1] -> Tsp_01601 [ERK] (phosphorylation)
Tsp_01601 [ERK] -| Tsp_10373 [FOXO3] (phosphorylation)

Genes
Tsp_05588: TGF-beta receptor type-1 [K04674; EC 2.7.11.30]
Tsp_03569: putative protein kinase domain protein [K04674; EC 2.7.11.30]
Tsp_07524: putative MH2 domain protein [K04501]
Tsp_05943: mothers against decapentaplegic protein [K23605]
Tsp_07420: serine/threonine-protein kinase 11 [K07298; EC 2.7.11.1]
Tsp_11779: 5'-AMP-activated protein kinase catalytic subunit alpha-1 [K07198; EC 2.7.11.31]
Tsp_11780: 5'-AMP-activated protein kinase catalytic subunit alpha-2 [K07198; EC 2.7.11.31]
Tsp_09176: 5'-AMP-activated protein kinase catalytic subunit alpha-2 [K07198; EC 2.7.11.31]
Tsp_05912: 5'-AMP-activated protein kinase subunit beta-1 [K07199]
Tsp_12132: putative CBS domain pair [K07200]
Tsp_08045: putative CBS domain pair [K07200]
Tsp_01235: extracellular signal-regulated kinase 1 [K04468; EC 2.7.11.24]
Tsp_00559: putative bromodomain protein [K04498; EC 2.3.1.48]
Tsp_07421: NAD-dependent deacetylase SIR2-like protein [K11411; EC 2.3.1.286]
Tsp_02424: ubiquitin carboxyl- hydrolase 7 [K11838; EC 3.4.19.12]
Tsp_05770: stress-activated protein kinase JNK [K04440; EC 2.7.11.24]
Tsp_12077: putative receptor L domain protein [K05087; EC 2.7.10.1]
Tsp_10902: insulin/IGF/Relaxin family protein [K04526]
Tsp_03690: putative PH domain protein [K16172]
Tsp_02388: putative phosphatidylinositol 3-kinase regulatory subunit alpha [K02649]
Tsp_11250: putative protein kinase domain protein [K06276; EC 2.7.11.1]
Tsp_07635: phosphatidylinositol-3,4,5-trisphosphate 3-phosphatase PTEN [K01110; EC 3.1.3.16, 3.1.3.48, 3.1.3.67]
Tsp_02503: RAC-beta serine/threonine-protein kinase A [K04456; EC 2.7.11.1]
Tsp_10373: putative fork head domain protein [K09408]
Tsp_07994: Sex muscle abnormal protein 5 [K04364]
Tsp_08277: protein son of sevenless [K03099]
Tsp_07908: Ras protein let-60 [K07827]
Tsp_05804: b-Raf proto-oncogene serine/threonine-protein kinase [K04365; EC 2.7.11.1]
Tsp_10801: dual specificity mitogen-activated protein kinase kinase 1 [K04368; EC 2.7.12.2]
Tsp_01601: mitogen-activated protein kinase 1 [K04371; EC 2.7.11.24]
Tsp_03128: mitogen-activated protein kinase 14a [K04441; EC 2.7.11.24]
Tsp_04801: protein arginine N-methyltransferase 1 [K11434; EC 2.1.1.319]
Tsp_03204: forkhead box protein G1 [K09385]
Tsp_05726: G2/mitotic-specific cyclin-B2 [K21770]
Tsp_02142: G2/mitotic-specific cyclin-B3 [K21771]
Tsp_02561: serine/threonine-protein kinase polo [K06631; EC 2.7.11.21]
Tsp_03552: NIP3-like protein [K15464]
Tsp_06937: putative peroxisomal catalase 1 [K03781; EC 1.11.1.6]
Tsp_06941: putative catalase [K03781; EC 1.11.1.6]
Tsp_12552: superoxide dismutase [K04564; EC 1.15.1.1]
Tsp_01933: superoxide dismutase [K04564; EC 1.15.1.1]
Tsp_07989: phosphoenolpyruvate carboxykinase [K01596; EC 4.1.1.32]
Tsp_09960: putative PAP2 family protein [K01084; EC 3.1.3.9]
Tsp_05360: putative F-box only protein 25 [K10305]
